A KEGG organism pathway
Organism: Oryctolagus cuniculus (rabbit) (Eukaryotes > Animals > Mammals > Lagomorpha)
Derived from the reference map by orthology, which does not show that the pathway is active here.

## Interactions and regulation (reference wiring, genes placed by orthology)
- Key: -> activation, -| inhibition, => induced expression, =| repressed expression, --- binding, -+- dissociation, ..> indirect effect, -/- lost interaction, ... state change.
- 100343976 [PEX1] is linked to PEX6 (relation type not given)
- PEX6 is linked to PEX26 (relation type not given)
- PEX7 is linked to PEX5/PEX5L (relation type not given)
- PEX5/PEX5L is linked to PEX14 (relation type not given)
- PEX13 is linked to PEX14 (relation type not given)

## Genes
- IDH1 (100328559): isocitrate dehydrogenase (NADP(+)) 1, cytosolic [K00031; EC 1.1.1.42]
- IDH2 (100340796): isocitrate dehydrogenase (NADP(+)) 2, mitochondrial [K00031; EC 1.1.1.42]
- XDH (100144327): xanthine dehydrogenase [K00106; EC 1.17.1.4, 1.17.3.2]
- ACOX1 (100338450): acyl-CoA oxidase 1 [K00232; EC 1.3.3.6]
- ACOX3 (103347455): acyl-CoA oxidase 3, pristanoyl [K00232; EC 1.3.3.6]
- DDO (100349410): D-aspartate oxidase [K00272; EC 1.4.3.1]
- DAO (100008977): D-amino acid oxidase [K00273; EC 1.4.3.3]
- PIPOX (100009239): pipecolic acid oxidase [K00306; EC 1.5.3.1, 1.5.3.7]
- PIPOX (100343592): pipecolic acid and sarcosine oxidase [K00306; EC 1.5.3.1, 1.5.3.7]
- PAOX (100341296): peroxisomal N(1)-acetyl-spermine/spermidine oxidase isoform X2 [K00308; EC 1.5.3.13]
- 100344175: phytanoyl-CoA dioxygenase, peroxisomal isoform X1 [K00477; EC 1.14.11.18]
- 100344679: phytanoyl-CoA dioxygenase, peroxisomal isoform X11 [K00477; EC 1.14.11.18]
- 100356864: phytanoyl-CoA dioxygenase, peroxisomal-like isoform X1 [K00477; EC 1.14.11.18]
- 127482758: phytanoyl-CoA dioxygenase, peroxisomal-like [K00477; EC 1.14.11.18]
- 127485864: phytanoyl-CoA dioxygenase, peroxisomal-like [K00477; EC 1.14.11.18]
- 127488880: phytanoyl-CoA dioxygenase, peroxisomal-like [K00477; EC 1.14.11.18]
- 127488881: phytanoyl-CoA dioxygenase, peroxisomal-like [K00477; EC 1.14.11.18]
- CRAT (100344633): carnitine O-acetyltransferase isoform X1 [K00624; EC 2.3.1.7]
- GNPAT (100353451): glyceronephosphate O-acyltransferase [K00649; EC 2.3.1.42]
- 100348617: bile acid-CoA:amino acid N-acyltransferase [K00659; EC 2.3.1.65, 3.1.2.27, 3.1.2.2]
- 100350133: bile acid-CoA:amino acid N-acyltransferase-like [K00659; EC 2.3.1.65, 3.1.2.27, 3.1.2.2]
- 100350872: acyl-coenzyme [K00659; EC 2.3.1.65, 3.1.2.27, 3.1.2.2]
- AGPS (100353420): alkylglycerone phosphate synthase [K00803; EC 2.5.1.26]
- 127489514: alkyldihydroxyacetonephosphate synthase, peroxisomal [K00803; EC 2.5.1.26]
- AGXT (100009147): alanine-glyoxylate aminotransferase [K00830; EC 2.6.1.44, 2.6.1.45, 2.6.1.51]
- MVK (100340365): mevalonate kinase [K00869; EC 2.7.1.36]
- MLYCD (100338228): malonyl-CoA decarboxylase [K01578; EC 4.1.1.9]
- HMGCLL1 (100344663): 3-hydroxymethyl-3-methylglutaryl-CoA lyase like 1 [K01640; EC 4.1.3.4]
- HMGCL (100344837): 3-hydroxymethyl-3-methylglutaryl-CoA lyase [K01640; EC 4.1.3.4]
- AMACR (100358429): alpha-methylacyl-CoA racemase [K01796; EC 5.1.99.4]
- ACSL6 (100328719): acyl-CoA synthetase long-chain family member 6 [K01897; EC 6.2.1.3]
- ACSL4 (100342485): acyl-CoA synthetase long-chain family member 4 [K01897; EC 6.2.1.3]
- ACSL5 (100344347): acyl-CoA synthetase long-chain family member 5 [K01897; EC 6.2.1.3]
- ACSL1 (100354503): acyl-CoA synthetase long-chain family member 1 [K01897; EC 6.2.1.3]
- ACSL3 (100358351): acyl-CoA synthetase long-chain family member 3 [K01897; EC 6.2.1.3]
- 127486972: long-chain-fatty-acid--CoA ligase 1 [K01897; EC 6.2.1.3]
- NUDT12 (100354787): nudix hydrolase 12 [K03426; EC 3.6.1.22]
- NUDT13 (100358029): NAD(P)H pyrophosphatase NUDT13, mitochondrial isoform X1 [K03426; EC 3.6.1.22]
- 127488945: NAD(P)H pyrophosphatase NUDT13, mitochondrial-like isoform X1 [K03426; EC 3.6.1.22]
- CAT (100340891): catalase [K03781; EC 1.11.1.6]
- SOD2 (103349944): superoxide dismutase 2 [K04564; EC 1.15.1.1]
- SOD1 (100009313): superoxide dismutase [Cu-Zn] [K04565; EC 1.15.1.1]
- ABCD1 (100328741): ATP binding cassette subfamily [K05675; EC 7.6.2.4]
- ABCD2 (100344909): ATP binding cassette subfamily [K05676; EC 7.6.2.4]
- ABCD3 (100351172): ATP binding cassette subfamily [K05677; EC 7.6.2.4]
- ABCD4 (100341975): ATP binding cassette subfamily [K05678; EC 7.6.2.8]
- CROT (100355549): peroxisomal carnitine O-octanoyltransferase isoform X1 [K05940; EC 2.3.1.137]
- 127482691: peroxisomal carnitine O-octanoyltransferase isoform X1 [K05940; EC 2.3.1.137]
- PEX2 (100344898): peroxisome biogenesis factor 2 isoform X3 [K06664; EC 2.3.2.27, 2.3.2.36]
- ACAA1 (100340554): acetyl-CoA acyltransferase 1 [K07513; EC 2.3.1.16]
- EHHADH (100346381): enoyl-CoA hydratase and 3-hydroxyacyl CoA dehydrogenase [K07514; EC 4.2.1.17, 1.1.1.35, 5.3.3.8]
- PECR (100343648): peroxisomal trans-2-enoyl-CoA reductase [K07753; EC 1.3.1.38]
- EPHX2 (100350230): epoxide hydrolase 2 [K08726; EC 3.3.2.10, 3.1.3.76]
- SLC27A2 (100352860): long-chain fatty acid transport protein 2 [K08746; EC 6.2.1.-, 6.2.1.3]
- SCP2 (100008683): sterol carrier protein 2 [K08764; EC 2.3.1.176]
- ACOX2 (100009549): acyl-CoA oxidase 2 [K10214; EC 1.17.99.3]
- DHRS4 (100009020): dehydrogenase/reductase (SDR family) member 4 [K11147; EC 1.1.-.-]
- PRDX5 (127487464): peroxiredoxin-5, mitochondrial isoform X1 [K11187; EC 1.11.1.24]
- HAO1 (100342279): hydroxyacid oxidase 1 [K11517; EC 1.1.3.15]
- HAO2 (100344834): hydroxyacid oxidase 2 [K11517; EC 1.1.3.15]
- ACOT8 (100338853): acyl-CoA thioesterase 8 [K11992; EC 3.1.2.27]
- HACL1 (100342558): 2-hydroxyacyl-CoA lyase 1 [K12261; EC 4.1.2.63]
- HSD17B4 (100346781): hydroxysteroid 17-beta dehydrogenase 4 [K12405; EC 1.1.1.-, 4.2.1.107, 4.2.1.119]
- ECH1 (100338389): delta(3,5)-Delta(2,4)-dienoyl-CoA isomerase, mitochondrial [K12663; EC 5.3.3.21]
- DECR2 (103347237): peroxisomal 2,4-dienoyl-CoA reductase [(3E)-enoyl-CoA-producing] isoform X1 [K13237; EC 1.3.1.124]
- ECI2 (100348349): enoyl-CoA delta isomerase 2 [K13239; EC 5.3.3.8]
- NOS2 (100008833): nitric oxide synthase 2 [K13241; EC 1.14.13.39]
- PMVK (100345598): phosphomevalonate kinase [K13273; EC 2.7.4.2]
- PRDX1 (100347160): peroxiredoxin-1 [K13279; EC 1.11.1.24]
- 100350232: peroxiredoxin-1-like [K13279; EC 1.11.1.24]
- 100349830: glutathione S-transferase kappa 1 [K13299; EC 2.5.1.18]
- 100350399: glutathione S-transferase kappa 1 [K13299; EC 2.5.1.18]
- PEX16 (100348800): peroxin-16 [K13335]
- PEX3 (100353686): peroxisomal biogenesis factor 3 isoform X1 [K13336]
- 100343976: peroxisome biogenesis factor 1 isoform X1 [K13338; EC 3.6.4.-]
- PEX6 (100353431): peroxisome biogenesis factor 6 isoform X1 [K13339; EC 3.6.4.-]
- PEX26 (100354998): peroxin-26 [K13340]
- PEX7 (100340758): peroxin-7 [K13341]
- PEX5 (100343561): peroxisomal biogenesis factor 5 isoform X3 [K13342]
- PEX5L (100347255): PEX5-related protein isoform X1 [K13342]
- PEX14 (100355465): peroxisomal membrane protein PEX14 isoform X1 [K13343]
- PEX13 (100344212): peroxin-13 [K13344]
- PEX12 (100346746): peroxisome assembly protein 12 [K13345]
- 127484367: peroxisome assembly protein 12 [K13345]
- PXMP2 (103345528): peroxisomal membrane protein 2 [K13347]
- MPV17 (100349987): protein Mpv17 [K13348]
- MPV17L (100356699): Mpv17-like protein [K13349]
- PXMP4 (100348386): peroxisomal membrane protein 4 isoform X2 [K13350]
- PEX11B (100357239): peroxin-11B [K13352]
- PEX11G (100355740): peroxin-11C [K13353]
- SLC25A17 (100358473): solute carrier family 25 (peroxisomal adenine nucleotide transporter), member 17 [K13354]
- NUDT19 (100350533): acyl-coenzyme A diphosphatase NUDT19 [K13355; EC 3.6.1.77]
- 127486809: translation initiation factor IF-2-like [K13355; EC 3.6.1.77]
- 100339963: fatty acyl-CoA reductase 1-like [K13356; EC 1.2.1.84]
- FAR1 (100351559): fatty acyl-CoA reductase 1 [K13356; EC 1.2.1.84]
- FAR2 (100353600): fatty acyl-CoA reductase 2 [K13356; EC 1.2.1.84]
- NUDT7 (100353089): peroxisomal coenzyme A diphosphatase NUDT7 isoform X1 [K17879; EC 3.6.1.77]

The pathway described above: Peroxisome - Oryctolagus cuniculus (rabbit)
KEGG pathway ocu04146
Class: Cellular Processes > Transport and catabolism

Peroxisomes are essential organelles that play a key role in redox signalling and lipid homeostasis. They contribute to many crucial metabolic processes such as fatty acid oxidation, biosynthesis of ether lipids and free radical detoxification. The biogenesis of peroxisomes starts with the early peroxins PEX3, PEX16 and PEX19 and proceeds via several steps. The import of membrane proteins into peroxisomes needs PEX19 for recognition, targeting and insertion via docking at PEX3. Matrix proteins in the cytosol are recognized by peroxisomal targeting signals (PTS) and transported to the docking complex at the peroxisomal membrane. Peroxisomes' deficiencies lead to severe and often fatal inherited peroxisomal disorders (PD). PDs are usually classified in two groups. The first group is disorders of peroxisome biogenesis which include Zellweger syndrome, and the second group is single peroxisomal enzyme deficiencies.
